Organism: Zostera marina
Source: MapMan bin assignment (PLAZA 5.0)

Genes assigned to this bin (7):
Zosma04g01660 Zosma136g00010 Zosma136g00090 Zosma276g00050 Zosma276g00100 Zosma525g00030 Zosma525g00080

MapMan bin: Protein translocation > nucleus > nucleocytoplasmic transport > nuclear pore complex (NPC) > central subcomplex > nucleoporin (NUP54)
Identifier: 23.5.1.1.6.4
Parent bin: Protein translocation > nucleus > nucleocytoplasmic transport > nuclear pore complex (NPC) > central subcomplex
